Organism: Calocera viscosa TUFC12733. Proteins placed by automatic annotation (unreviewed entries).

Sub-pathway: L-ornithine and urea from L-arginine
Step 1 of 1: arginase (EC 3.5.3.1). Genes: CALVIDRAFT_559758 (A0A167RNN8)
  L-arginine + H2O = urea + L-ornithine [RHEA:20569]

Pathway: urea cycle (nitrogen metabolism) in Calocera viscosa TUFC12733.
